Organism: Coffea canephora
Source: MapMan bin assignment (PLAZA 5.0)

Genes assigned to this bin (2):
- Cc06_g15610
- Cc10_g07240

MapMan bin: RNA processing > RNA surveillance > mRNA deadenylation-dependent decay > mRNA deadenylation > CCR4-NOT complex > deadenylase component CCR4
Identifier: 16.4.2.1.2.1
Parent bin: RNA processing > RNA surveillance > mRNA deadenylation-dependent decay > mRNA deadenylation > CCR4-NOT complex
